GMP biosynthesis in Fusarium culmorum

Class: Purine metabolism. Proteins placed by automatic annotation (unreviewed entries).

Sub-pathway: GMP from XMP (L-Gln route)
Step 1 of 1: GMP synthase (glutamine-hydrolyzing) (EC 6.3.5.2). Genes: FCULG_00009332 (A0A2T4GHC0)
  XMP + L-glutamine + ATP + H2O = GMP + L-glutamate + AMP + diphosphate + 2 H(+) [RHEA:11680]
